Organism: Zea mays
Source: MapMan bin assignment (PLAZA 5.0)

Genes assigned to this bin (1):
- LOC103629163 (acetylornithine aminotransferase, mitochondrial)

MapMan bin: Amino acid metabolism > biosynthesis > glutamate family > glutamate-derived amino acids > ornithine > N2-acetylornithine aminotransferase
Identifier: 4.1.1.1.1.4
Parent bin: Amino acid metabolism > biosynthesis > glutamate family > glutamate-derived amino acids > ornithine
